L-proline degradation into L-glutamate in Salinadaptatus halalkaliphilus

Class: Amino-acid degradation. Proteins placed by automatic annotation (unreviewed entries).

Sub-pathway: L-glutamate from L-proline
Step 1 of 2: proline dehydrogenase (EC 1.5.5.2). Genes: D8Y22_09205 (A0A4S3TMC3)
  L-proline + a quinone = (S)-1-pyrroline-5-carboxylate + a quinol + H(+) [RHEA:23784]
